A KEGG organism pathway
Organism: Comamonas kerstersii (Prokaryotes > Bacteria > Betaproteobacteria > Comamonas)
Genes are placed on KEGG's reference pathway by orthology. The organism may not use every step.

[Genes]
* B5M06_00975: peptidylprolyl isomerase [K03767; EC 5.2.1.8]

This pathway is Viral life cycle - HIV-1 - Comamonas kerstersii.
KEGG pathway cke03250
Class: Genetic Information Processing > Information processing in viruses
